Organism: Aegilops tauschii

Inferred computationally, by protein orthology, from the curated rice pathway; names of forms and residue numbers follow that pathway's proteins.

Steps, following the curated links (steps without a link are placed after those that make their inputs):

1. 4-coumaroyl-CoA+shikimate+coumaroyl-CoA->4-coumaroylshikimate+coenzyme A
4-coumaroyl-CoA + SKM + coumaroyl-CoA -> 4-coumaroylshikimate + CoA-SH
Location: cytosol
Catalyst: hydroxycinnamoyl-CoA transferase, acyltransferase activity, transferring groups other than amino-acyl groups (EC 2.3.1)
Where:
  SKM = shikimic acid
  4-coumaroylshikimate = 4-coumaroylshikimic acid
  CoA-SH = coenzyme A(4-)
  hydroxycinnamoyl-CoA transferase = any of LOC109736196, LOC109778521
Followed by: step 2

2. 4-coumaroylshikimate+NADPH+O2->caffeoylshikimate+NADP++H2O
4-coumaroylshikimate + NADPH + H+ + O2 -> caffeoylshikimate + NADP+ + H2O
Location: cytosol
Catalyst: Homologues of 5-O-(4-coumaroyl)-D-quinate 3'-monooxygenase (LOC_OS05G41440.1), monooxygenase activity
Where:
  Homologues of 5-O-(4-coumaroyl)-D-quinate 3'-monooxygenase (LOC_OS05G41440.1) = any of AET4Gv20057500, LOC109771149, LOC109752053
Followed by: step 3

3. caffeoylshikimate+coenzyme A->caffeoyl-CoA+shikimate
caffeoylshikimate + CoA-SH -> caffeoyl-CoA + SKM
Location: cytosol
Catalyst: hydroxycinnamoyl-CoA transferase, acyltransferase activity, transferring groups other than amino-acyl groups (EC 2.3.1)

4. 4-coumaroyl-CoA+quinate+coumaroyl-CoA->4-coumaroylquinate+coenzyme A
4-coumaroyl-CoA + quinate + coumaroyl-CoA -> 4-coumaroylquinate + CoA-SH
Location: cytosol
Catalyst: hydroxycinnamoyl-CoA transferase, acyltransferase activity, transferring groups other than amino-acyl groups (EC 2.3.1)
Where:
  quinate = (-)-quinic acid
Followed by: step 5

5. 4-coumaroylquinate+NADPH+O2->caffeoylquinate+NADP++H2O
4-coumaroylquinate + NADPH + H+ + O2 -> caffeoylquinate + NADP+ + H2O
Location: cytosol
Catalyst: Homologues of 5-O-(4-coumaroyl)-D-quinate 3'-monooxygenase (LOC_OS05G41440.1), monooxygenase activity
Followed by: step 6

6. caffeoylquinate+coenzyme A->caffeoyl-CoA+quinate
caffeoylquinate + CoA-SH -> caffeoyl-CoA + quinate
Location: cytosol
Catalyst: hydroxycinnamoyl-CoA transferase, acyltransferase activity, transferring groups other than amino-acyl groups (EC 2.3.1)

7. 4-coumaroyl-CoA+coumaroyl-CoA+NADPH->coumaraldehyde+NADP++coenzyme A
4-coumaroyl-CoA + coumaroyl-CoA + NADPH + H+ -> coumaraldehyde + NADP+ + CoA-SH
Location: cytosol
Catalyst: AET5Gv20543100, cinnamoyl-CoA reductase (NADP+) activity (EC 1.2.1.44)
Followed by: step 8

8. coumaraldehyde+NADPH->coumaryl-alcohol+NADP+
coumaraldehyde + NADPH + H+ -> coumaryl-alcohol + NADP+
Location: cytosol

9. feruloyl-CoA+NADPH->coniferyl aldehyde+NADP++coenzyme A
feruloyl-CoA + NADPH -> coniferyl aldehyde + NADP+ + CoA-SH
Location: cytosol
Catalyst: AET5Gv20543100, cinnamoyl-CoA reductase (NADP+) activity (EC 1.2.1.44)
Where:
  feruloyl-CoA = trans-feruloyl-CoA
Followed by: step 10, step 11

10. coniferyl aldehyde+NADPH+O2->5-hydroxy-coniferaldehyde+NADP++H2O
NADPH + O2 + H+ + coniferyl aldehyde -> 5-hydroxy-coniferaldehyde + NADP+ + H2O
Location: cytosol
Catalyst: cytochrome P450, monooxygenase activity
Where:
  cytochrome P450 = any of Homologues of cytochrome P450 (LOC_OS10G36848.1), Homologues of cytochrome P450 (LOC_OS03G02180.1)
  Homologues of cytochrome P450 (LOC_OS10G36848.1) = any of LOC109775340, LOC109737080, LOC109747994, LOC109786811, AET1Gv20115100
  Homologues of cytochrome P450 (LOC_OS03G02180.1) = any of LOC109766437, AET1Gv20872300, LOC109756883

11. coniferyl aldehyde+NADPH->coniferyl alcohol+NADP+
coniferyl aldehyde + NADPH + H+ -> coniferyl alcohol + NADP+
Location: cytosol
Catalyst: AET6Gv20438400, cinnamyl-alcohol dehydrogenase activity (EC 1.1.1.195)
Where:
  coniferyl alcohol = coniferol

12. sinapaldehyde+NADPH->sinapyl-alcohol+NADP+
sinapaldehyde + NADPH + H+ -> sinapyl-alcohol + NADP+
Location: cytosol
Catalyst: AET6Gv20438400, cinnamyl-alcohol dehydrogenase activity (EC 1.1.1.195)
Where:
  sinapaldehyde = (E)-sinapaldehyde

Members (15): AET1Gv20115100, AET1Gv20872300, AET4Gv20057500, AET5Gv20543100, AET6Gv20438400, LOC109736196, LOC109737080, LOC109747994, LOC109752053, LOC109756883, LOC109766437, LOC109771149, LOC109775340, LOC109778521, LOC109786811

These steps make up the pathway: Phenylpropanoid biosynthesis
Plant Reactome R-ATA-1119316; GO: phenylpropanoid biosynthetic process (GO:0009699)

Part of: Secondary metabolism